RNA degradation - Caldithrix abyssi
KEGG pathway caby03018
Organism: Caldithrix abyssi (Prokaryotes > Bacteria > Calditrichota > Caldithrix)
Derived from the reference map by orthology, which does not show that the pathway is active here.
Class: Genetic Information Processing > Folding, sorting and degradation

The correct processing, quality control and turnover of cellular RNA molecules are critical to many aspects in the expression of genetic information. In eukaryotes, two major pathways of mRNA decay exist and both pathways are initiated by poly(A) shortening of the mRNA. In the 5' to 3' pathway, this is followed by decapping which then permits the 5' to 3' exonucleolytic degradation of transcripts. In the 3' to 5' pathway, the exosome, a large multisubunit complex, plays a key role. The exosome exists in archaeal cells, too. In bacteria, endoribonuclease E, a key enzyme involved in RNA decay and processing, organizes a protein complex called degradosome. RNase E or R interacts with the phosphate-dependent exoribonuclease polynucleotide phosphorylase, DEAD-box helicases, and additional factors in the RNA-degrading complex.

## Genes
  pnp (Cabys_2487): pnp polyribonucleotide nucleotidyltransferase [K00962; EC 2.7.7.8]
  Cabys_2868: eno enolase [K01689; EC 4.2.1.11]
  rho (Cabys_2538): transcription termination factor Rho [K03628]
  rho (Cabys_687): transcription termination factor Rho [K03628]
  Cabys_289: ATP-dependent DNA helicase, RecQ-like [K03654; EC 5.6.2.4]
  Cabys_54: ATP-dependent DNA helicase RecQ [K03654; EC 5.6.2.4]
  dnaK (Cabys_1251): molecular chaperone DnaK [K04043]
  groL (Cabys_3364): groL chaperonin GroEL [K04077; EC 5.6.1.7]
  deaD (Cabys_3270): ATP-dependent RNA helicase DeaD [K05592; EC 5.6.2.7]
  rnr (Cabys_1412): rnr RNAse R [K12573; EC 3.1.13.1]
